ABC transporters - Kocuria palustris
KEGG pathway kpl02010
Organism: Kocuria palustris (Prokaryotes > Bacteria > Actinomycetota > Kocuria)
The steps and any description are KEGG's general ones. This genome's genes are matched to them by orthology.
Class: Environmental Information Processing > Membrane transport

The ATP-binding cassette (ABC) transporters form one of the largest known protein families, and are widespread in bacteria, archaea, and eukaryotes. They couple ATP hydrolysis to active transport of a wide variety of substrates such as ions, sugars, lipids, sterols, peptides, proteins, and drugs. The structure of a prokaryotic ABC transporter usually consists of three components; typically two integral membrane proteins each having six transmembrane segments, two peripheral proteins that bind and hydrolyze ATP, and a periplasmic (or lipoprotein) substrate-binding protein. Many of the genes for the three components form operons as in fact observed in many bacterial and archaeal genomes. On the other hand, in a typical eukaryotic ABC transporter, the membrane spanning protein and the ATP-binding protein are fused, forming a multi-domain protein with the membrane-spanning domain (MSD) and the nucleotide-binding domain (NBD).

Interactions and regulation (reference wiring, genes placed by orthology):
* Orthophosphate is linked to the complex of KPaMU14_01650 [pstB] + KPaMU14_01645 [pstA] + KPaMU14_01640 [pstC] + KPaMU14_01635 [pstS] (relation type not given).
* Teichoic acid is linked to the complex of KPaMU14_06725 [tagH] + KPaMU14_06730 [tagG] (relation type not given).
* Taurine is linked to the complex of KPaMU14_00445 [tauB] + KPaMU14_00440 [tauC] + KPaMU14_00450 [tauA] (relation type not given).
* Alkanesulfonate is linked to the complex of KPaMU14_01965 [ssuB]/KPaMU14_11615 [ssuB] + KPaMU14_01955 [ssuC]/KPaMU14_11610 [ssuC] + KPaMU14_01960 [ssuA]/KPaMU14_11620 [ssuA] (relation type not given).
* Hemine is linked to the complex of KPaMU14_02035 [hrtA] + KPaMU14_02030 [hrtB] (relation type not given).
* Molybdate is linked to the complex of KPaMU14_11505 [modC] + KPaMU14_11510 [modB] + KPaMU14_11515 [modA] (relation type not given).
* Maltose/Maltodextrin is linked to KPaMU14_00830 [msmX]/KPaMU14_01780 [msmX]/KPaMU14_10825 [msmX] (relation type not given).
* Betaine/Choline/L-Proline is linked to the complex of KPaMU14_01495 [opuA]/KPaMU14_11970 [opuA] + KPaMU14_01490 [opuBD] group (KPaMU14_01490 [opuBD], KPaMU14_01500 [opuBD], KPaMU14_11960 [opuBD], KPaMU14_11965 [opuBD]) + KPaMU14_01505 [opuC]/KPaMU14_02765 [opuC]/KPaMU14_11955 [opuC] (relation type not given).
* Galactose oligosaccharide/Cyclomaltodextrin/Maltodextrin is linked to the complex of KPaMU14_00830 [msmX]/KPaMU14_01780 [msmX]/KPaMU14_10825 [msmX] + KPaMU14_02230 [ganQ] + KPaMU14_02225 [ganP] + KPaMU14_02220 [cycB] (relation type not given).
* Melibiose/Raffinose/Isomaltotriose is linked to KPaMU14_00830 [msmX]/KPaMU14_01780 [msmX]/KPaMU14_10825 [msmX] (relation type not given).
* Mannitol/D-Sorbitol is linked to the complex of KPaMU14_00830 [msmX]/KPaMU14_01780 [msmX]/KPaMU14_10825 [msmX] + KPaMU14_00820 [smoG] + KPaMU14_00815 [smoF] + KPaMU14_00810 [smoE] (relation type not given).
* D-Methionine is linked to the complex of KPaMU14_08195 [metN] + KPaMU14_08190 [metI] + KPaMU14_08200 [metQ] (relation type not given).
* Urea is linked to KPaMU14_07455 [urtA] (relation type not given).
* Sucrose/Maltose/alpha,alpha-Trehalose is linked to KPaMU14_00830 [msmX]/KPaMU14_01780 [msmX]/KPaMU14_10825 [msmX] (relation type not given).
* Oligopeptide is linked to the complex of KPaMU14_03350 [oppF] + KPaMU14_03345 [oppC] + KPaMU14_03340 [oppB] + KPaMU14_03335 [oppA] (relation type not given).
* alpha,alpha-Trehalose/Maltose is linked to the complex of KPaMU14_10820 [thuG] + KPaMU14_10815 [thuF] + KPaMU14_10810 [thuE] (relation type not given).
* Cellobiose is linked to KPaMU14_00830 [msmX]/KPaMU14_01780 [msmX]/KPaMU14_10825 [msmX] (relation type not given).
* alpha-1,5-L-Arabinobiose/alpha-1,5-L-Arabinotriose/alpha-1,5-L-Arabinotetraose is linked to KPaMU14_00830 [msmX]/KPaMU14_01780 [msmX]/KPaMU14_10825 [msmX] (relation type not given).
* Chitobiose is linked to KPaMU14_00830 [msmX]/KPaMU14_01780 [msmX]/KPaMU14_10825 [msmX] (relation type not given).
* Coelichelin/Fe-enterobactin is linked to the complex of KPaMU14_11080 [fagD] + KPaMU14_11085 [fepD] + KPaMU14_11095 [fepC] + KPaMU14_11090 [fepG] (relation type not given).
* D-Glucose/D-Mannose is linked to KPaMU14_00830 [msmX]/KPaMU14_01780 [msmX]/KPaMU14_10825 [msmX] (relation type not given).
* Adenosine/Inosine/Uridine is linked to KPaMU14_02590 [bmpA]/KPaMU14_02595 [bmpA] (relation type not given).
* Biotin is linked to the complex of KPaMU14_06230 [bioN] + KPaMU14_06235 [bioM] + KPaMU14_06240 [bioY] (relation type not given).
* Biotin is linked to KPaMU14_06240 [bioY] (relation type not given).

Genes:
* KPaMU14_00295: hypothetical protein [K18230]
* KPaMU14_00440: taurine ABC transporter permease [K15552]
* KPaMU14_00445: taurine ABC transporter ATP-binding protein [K10831; EC 7.6.2.7]
* KPaMU14_00450: hypothetical protein [K15551]
* KPaMU14_00810: sugar ABC transporter substrate-binding protein [K10227]
* KPaMU14_00815: sugar ABC transporter permease [K10228]
* KPaMU14_00820: sugar ABC transporter permease [K10229]
* KPaMU14_00830: sugar ABC transporter ATP-binding protein [K10112; EC 7.5.2.-]
* KPaMU14_01490: ABC transporter permease [K05846]
* KPaMU14_01495: ABC transporter [K05847; EC 7.6.2.9]
* KPaMU14_01500: ABC transporter permease [K05846]
* KPaMU14_01505: glycine/betaine ABC transporter substrate-binding protein [K05845]
* KPaMU14_01635: phosphate ABC transporter substrate-binding protein [K02040]
* KPaMU14_01640: phosphate ABC transporter permease [K02037]
* KPaMU14_01645: phosphate ABC transporter permease [K02038]
* KPaMU14_01650: hypothetical protein [K02036; EC 7.3.2.1]
* KPaMU14_01780: sugar ABC transporter ATP-binding protein [K10112; EC 7.5.2.-]
* KPaMU14_01955: nitrate ABC transporter permease [K15554]
* KPaMU14_01960: ABC transporter substrate-binding protein [K15553]
* KPaMU14_01965: ABC transporter [K15555; EC 7.6.2.14]
* KPaMU14_02030: hypothetical protein [K09813]
* KPaMU14_02035: ABC transporter ATP-binding protein [K09814; EC 7.6.2.-]
* KPaMU14_02220: ABC transporter substrate-binding protein [K15770]
* KPaMU14_02225: maltose ABC transporter permease [K15771]
* KPaMU14_02230: sugar ABC transporter permease [K15772]
* KPaMU14_02280: multidrug ABC transporter ATP-binding protein [K18888]
* KPaMU14_02285: multidrug ABC transporter ATPase [K18887]
* KPaMU14_02590: hypothetical protein [K07335]
* KPaMU14_02595: hypothetical protein [K07335]
* KPaMU14_02725: ABC transporter [K18230]
* KPaMU14_02765: hypothetical protein [K05845]
* KPaMU14_03335: ABC transporter substrate-binding protein [K15580]
* KPaMU14_03340: ABC transporter permease [K15581]
* KPaMU14_03345: peptide ABC transporter permease [K15582]
* KPaMU14_03350: ABC transporter ATP-binding protein [K10823, K15583]
* KPaMU14_06230: ABC transporter permease [K16783]
* KPaMU14_06235: cobalt ABC transporter ATP-binding protein [K16784; EC 7.6.2.-]
* KPaMU14_06240: transcriptional regulator [K03523]
* KPaMU14_06725: phosphate ABC transporter ATPase [K09693; EC 7.5.2.4]
* KPaMU14_06730: phosphate ABC transporter permease [K09692]
* KPaMU14_07030: hypothetical protein [K16014]
* KPaMU14_07455: hypothetical protein [K11959]
* KPaMU14_08190: methionine ABC transporter ATP-binding protein [K02072]
* KPaMU14_08195: methionine ABC transporter ATP-binding protein [K02071]
* KPaMU14_08200: ABC transporter substrate-binding protein [K02073]
* KPaMU14_10810: ABC transporter substrate-binding protein [K10236]
* KPaMU14_10815: ABC transporter permease [K10237]
* KPaMU14_10820: sugar ABC transporter permease [K10238]
* KPaMU14_10825: ABC transporter [K10112; EC 7.5.2.-]
* KPaMU14_11080: ABC transporter substrate-binding protein [K25286]
* KPaMU14_11085: iron ABC transporter permease [K23186]
* KPaMU14_11090: iron ABC transporter permease [K23187]
* KPaMU14_11095: ABC transporter [K23188; EC 7.2.2.17, 7.2.2.-]
* KPaMU14_11505: ABC transporter [K02017; EC 7.3.2.5]
* KPaMU14_11510: molybdenum ABC transporter permease [K02018]
* KPaMU14_11515: molybdate-binding protein [K02020]
* KPaMU14_11610: sulfate ABC transporter permease [K15554]
* KPaMU14_11615: sulfate ABC transporter ATP-binding protein [K15555; EC 7.6.2.14]
* KPaMU14_11620: NLPA lipoprotein [K15553]
* KPaMU14_11955: glycine/betaine ABC transporter substrate-binding protein [K05845]
* KPaMU14_11960: ABC transporter permease [K05846]
* KPaMU14_11965: ABC transporter permease [K05846]
* KPaMU14_11970: glycine/betaine ABC transporter ATPase [K05847; EC 7.6.2.9]

Compounds on the reference map, across all species:
Orthophosphate; L-Glutamate; D-Glucose; Heme; Manganese; Glycine; Zinc cation; L-Alanine; L-Lysine; L-Aspartate; Glutathione; Sulfate; L-Arginine; L-Glutamine; L-Serine; Copper; L-Ornithine; L-Phenylalanine; Urea; Nitrite; Sucrose; sn-Glycerol 3-phosphate; D-Fructose; Oligopeptide; Dipeptide; Choline; Glycerol; Biotin; D-Ribose; L-Leucine; Putrescine; L-Histidine; myo-Inositol; N-Acetyl-D-glucosamine; L-Proline; L-Amino acid; D-Mannose; Cobalt ion; D-Xylose; L-Valine; Cellobiose; L-Threonine; Maltose; Adenosine; Lactose; Nitrate; Taurine; Riboflavin; L-Arabinose; HCO3-; Nickel; Inosine; Uridine; Spermidine; Thiosulfate; Deoxyguanosine; D-Galacturonate; Lipopolysaccharide; Thiamine; Xylitol; Guanosine; Mannitol; L-Isoleucine; 5-Aminolevulinate; Pectate; Cytidine; Carnitine; L-Cystine; Raffinose; Erythritol; Deoxyuridine; Deoxyadenosine; Betaine; D-Sorbitol; D-Methionine; Phospholipid; Deoxycytidine; Choline sulfate; Cyclomaltodextrin; alpha,alpha-Trehalose; Orthophosphoric monoester; Hydroxyproline; Inositol 1-phosphate; 4-Trimethylammoniobutanoate; 4-Amino-5-hydroxymethyl-2-methylpyrimidine; Sodium cation; Cyanate; D-Allose; Phthalate; Xylobiose; Bacitracin; Chitobiose; Nopaline; D-Rhamnose; Xanthosine; Lipoprotein; Maltotriose; Maltodextrin; Oleandomycin; Isomaltotriose; Digalacturonate; 2-Aminoethylphosphonate; Galactose oligosaccharide; Methyl beta-D-galactoside; (E)-4-(Trimethylammonio)but-2-enoate; Octopine; Ciprofloxacin; Melibiose; Deoxyinosine; Vitamin B12; Fe(III)hydroxamate; Fe(III)dicitrate; Fe-enterobactin; Molybdate; Norfloxacin; Capsular polysaccharide; Lipo-oligosaccharide; Teichoic acid; Hemine; Sparfloxacin; Moxifloxacin; Polymyxin B; Colistin sulfate; Fe2+; Fe3+; Alkanesulfonate; Coelichelin; AI-2; Mannopine; Nickel(2+); N-Formyl-4-amino-5-aminomethyl-2-methylpyrimidine; alpha-1,5-L-Arabinobiose; alpha-1,5-L-Arabinotriose; alpha-1,5-L-Arabinotetraose; Aldotetraouronic acid; Tungstate; D-Galactofuranose; S-Methyl-L-cysteine; Maltotetraose
